Pathway: Motor proteins - Polypterus senegalus (gray bichir)
KEGG pathway psex04814
Organism: Polypterus senegalus (gray bichir) (Eukaryotes > Animals > Fishes > other Actinopterygii)
Genes are placed on KEGG's reference pathway by orthology. The organism may not use every step.
Class: Cellular Processes > Cell motility

[Genes]
- dctn1b (120527919): dynactin 1 [K04648]
- 120516562: actin, cytoplasmic 2-like isoform X1 [K05692]
- 120516655: actin, cytoplasmic 2-like [K05692]
- 120517690: actin, cytoplasmic type 5 [K05692]
- 120521604: actin, cytoplasmic 2-like isoform X1 [K05692]
- 120531406: actin, cytoplasmic 2-like [K05692]
- 120531407: actin, cytoplasmic 3-like [K05692]
- 120542490: actin, cytoplasmic 2 [K05692]
- 120530708: myosin light chain 1 [K05738]
- tnnc1b (120541959): troponin C type 1b (slow) [K05865]
- 120525205: tubulin alpha [K07374]
- 120525208: tubulin alpha [K07374]
- 120525209: tubulin alpha [K07374]
- 120525211: tubulin alpha [K07374]
- 120525489: tubulin alpha [K07374]
- 120526300: tubulin alpha [K07374]
- 120531271: tubulin alpha [K07374]
- 120531272: tubulin alpha [K07374]
- 120531273: tubulin alpha [K07374]
- 120531274: tubulin alpha [K07374]
- 120532507: tubulin alpha [K07374]
- 120532509: tubulin alpha [K07374]
- 120534363: tubulin alpha [K07374]
- 120534465: tubulin alpha [K07374]
- 120534482: tubulin alpha [K07374]
- 120537565: tubulin alpha [K07374]
- 120537566: tubulin alpha [K07374]
- 120537949: tubulin alpha [K07374]
- tubb1 (120514390): tubulin beta-1 chain [K07375]
- 120529550: tubulin beta [K07375]
- 120529553: tubulin beta [K07375]
- 120529554: tubulin beta [K07375]
- tubb6 (120530389): tubulin beta-5 chain [K07375]
- 120535509: tubulin beta [K07375]
- 120539667: tubulin beta [K07375]
- 120541106: tubulin beta [K07375]
- 120542025: tubulin beta [K07375]
- 120542069: tubulin beta [K07375]
- 120542070: tubulin beta [K07375]
- myo3a (120529779): myosin III [K08834; EC 2.7.11.1]
- myo3b (120531826): myosin III [K08834; EC 2.7.11.1]
- 120538384: tropomyosin 3 [K09290]
- 120540966: myosin regulatory light chain 2 [K10351]
- myh14 (120518306): myosin heavy chain 9/10/11/14 [K10352]
- myh9a (120537467): myosin heavy chain 9/10/11/14 [K10352]
- myh11b (120542698): myosin heavy chain 9/10/11/14 [K10352]
- myo1g (120515999): myosin I [K10356]
- myo1d (120517325): myosin I [K10356]
- myo1eb (120527214): myosin I [K10356]
- myo1b (120530761): myosin I [K10356]
- 120531589: myosin I [K10356]
- myo1f (120537903): myosin I [K10356]
- myo1ha (120540761): myosin I [K10356]
- myo1ea (120541797): myosin I [K10356]
- myo5b (120527224): myosin V [K10357]
- si:dkey-110c1.10 (120538271): myosin V [K10357]
- myo5aa (120539932): myosin V [K10357]
- myo5c (120539936): myosin V [K10357]
- myo6a (120526610): myosin VI [K10358]
- 120523178: myosin VIIa [K10359]
- 120537654: myosin IX [K10360]
- myo9aa (120541641): myosin IX [K10360]
- myo15b (120517849): myosin XV [K10361]
- myo15aa (120542886): myosin XV [K10361]
- capza1b (120526344): F-actin-capping protein subunit alpha [K10364]
- 120534113: F-actin-capping protein subunit alpha [K10364]
- capzb (120531035): F-actin-capping protein subunit beta [K10365]
- tnni1a (120525969): troponin I, slow skeletal muscle [K10371]
- tnnt1 (120542336): troponin T, slow skeletal muscle [K10372]
- tpm2 (120533000): tropomyosin 2 [K10374]
- tpm4a (120537799): tropomyosin 4 [K10375]
- tubg1 (120517326): tubulin gamma [K10389]
- tubd1 (120531530): tubulin delta [K10390]
- tube1 (120525554): tubulin epsilon [K10391]
- 120525147: kinesin family member 1 [K10392]
- kif1b (120530883): kinesin family member 1 [K10392]
- kif1aa (120534893): kinesin family member 1 [K10392]
- kif2c (120515016): kinesin family member 2/24 [K10393]
- kif2a (120532581): kinesin family member 2/24 [K10393]
- 120532583: kinesin family member 2/24 [K10393]
- kif3a (120542317): kinesin family member 3A [K10394]
- kif4 (120537528): kinesin family member 4 [K10395]
- kif5ab (120524791): kinesin family member 5 (plus-end-directed kinesin ATPase) [K10396; EC 5.6.1.3]
- 120529746: kinesin family member 5 (plus-end-directed kinesin ATPase) [K10396; EC 5.6.1.3]
- kif5c (120531700): kinesin family member 5 (plus-end-directed kinesin ATPase) [K10396; EC 5.6.1.3]
- kif6 (120526396): kinesin family member 6/9 [K10397]
- kif9 (120529685): kinesin family member 6/9 [K10397]
- kif11 (120540317): kinesin family member 11 [K10398]
- kif15 (120515341): kinesin family member 15 [K10400]
- kif18a (120529725): kinesin family member 18A [K10401]
- zgc:56231 (120530228): kinesin family member 20 [K10402]
- 120540794: kinesin family member 20 [K10402]
- kif20a (120541875): kinesin family member 20 [K10402]
- kif22 (120536494): kinesin family member 22 [K10403]
- kif26ab (120519174): kinesin family member 26 [K10404]
- kif26ba (120526001): kinesin family member 26 [K10404]
- kifc1 (120539158): kinesin family member C1 (minus-end-directed kinesin ATPase) [K10405; EC 5.6.1.4]
- 120528709: kinesin family member C2/C3 [K10406]
- kifc3 (120535397): kinesin family member C2/C3 [K10406]
- dnah5 (120515691): dynein axonemal heavy chain [K10408]
- dnah9 (120517164): dynein axonemal heavy chain [K10408]
- dnah2 (120526480): dynein axonemal heavy chain [K10408]
- 120526665: dynein axonemal heavy chain [K10408]
- 120529938: dynein axonemal heavy chain [K10408]
- 120529941: dynein axonemal heavy chain [K10408]
- 120530679: dynein axonemal heavy chain [K10408]
- dnah7 (120531003): dynein axonemal heavy chain [K10408]
- dnah6 (120532234): dynein axonemal heavy chain [K10408]
- 120538620: dynein axonemal heavy chain [K10408]
- dnah10 (120540490): dynein axonemal heavy chain [K10408]
- dnah12 (120540496): dynein axonemal heavy chain [K10408]
- dnah1 (120540651): dynein axonemal heavy chain [K10408]
- dnah3 (120542553): dynein axonemal heavy chain [K10408]
- dnai1.2 (120532768): dynein axonemal intermediate chain 1 [K10409]
- dnal1 (120518818): dynein axonemal light chain 1 [K10411]
- 120532188: dynein axonemal light chain 1 [K10411]
- dync1h1 (120518365): dynein cytoplasmic 1 heavy chain [K10413]
- dync2h1 (120523157): dynein cytoplasmic 2 heavy chain [K10414]
- dync1li1 (120515475): dynein cytoplasmic 1 light intermediate chain [K10416]
- dync1li2 (120535328): dynein cytoplasmic 1 light intermediate chain [K10416]
- dync2li1 (120516703): dynein cytoplasmic 2 light intermediate chain [K10417]
- 120531653: dynein light chain 2, cytoplasmic [K10418]
- 120540736: dynein light chain 1, cytoplasmic [K10418]
- dynlrb1 (120514610): dynein light chain roadblock-type [K10419]
- 120534958: dynein light chain roadblock-type [K10419]
- 120543073: dynein light chain roadblock-type [K10419]
- dctn2 (120524796): dynactin 2 [K10424]
- dctn3 (120515713): dynactin 3 [K10425]
- dctn4 (120541965): dynactin 4 [K10426]
- dctn5 (120542702): dynactin 5 [K10427]
- dctn6 (120527552): dynactin 6 [K10428]
- 120514784: troponin C, skeletal muscle [K12042]
- 120514846: troponin C, skeletal muscle [K12042]
- 120516540: troponin I, fast skeletal muscle [K12043]
- tnnt2a (120525966): troponin T, cardiac muscle [K12045]
- tnnt2c (120534217): troponin T, cardiac muscle [K12045]
- 120539398: troponin T, cardiac muscle [K12045]
- 120516578: troponin T, fast skeletal muscle [K12046]
- 120538919: actin, alpha cardiac muscle 1 [K12314]
- myo10 (120530409): myosin X [K12559]
- 120530629: myosin X [K12559]
- myl4 (120517606): myosin light chain 4 [K12750]
- myl13 (120529665): myosin light chain 4 [K12750]
- cmlc1 (120535137): myosin light chain 4 [K12750]
- 120525180: myosin light chain 6 [K12751]
- 120533057: myosin regulatory light chain 5 [K12753]
- myl7 (120538963): myosin regulatory light chain 7 [K12754]
- 120538399: myosin regulatory light chain 9 [K12755]
- 120531307: myosin regulatory light chain 10 [K12756]
- myl12.1 (120530372): myosin regulatory light chain 12 [K12757]
- mylpfa (120536620): fast skeletal myosin light chain 2 [K12758]
- hook3 (120533060): protein HOOK3 [K16536]
- actr1b (120538934): centractin [K16575]
- 120542720: centractin [K16575]
- actr10 (120518351): actin-related protein 10 [K16576]
- 120531505: BICD family-like cargo adapter [K16756]
- bicdl2 (120535836): BICD family-like cargo adapter [K16756]
- bicdl1 (120540678): BICD family-like cargo adapter [K16756]
- kif23 (120541505): kinesin family member 23 [K17387]
- myo16 (120524068): myosin XVI [K17481]
- 120524306: myosin-6-like [K17751]
- kif13a (120515737): kinesin family member 13 [K17914]
- 120526634: kinesin family member 13 [K17914]
- kif14 (120514789): kinesin family member 14 [K17915]
- kif16ba (120516431): kinesin family member 16B [K17916]
- kif25 (120525816): kinesin family member 25 [K18627]
- kif7 (120541413): kinesin family member 7 [K18806]
- kif3b (120514590): kinesin family member 3B [K20196]
- 120525996: kinesin family member 3C [K20197]
- kif17 (120530907): kinesin family member 17 [K20198]
- myo7ba (120535134): myosin VIIb [K21868]
- kif21b (120526225): kinesin family member 21 [K24185]
- kif21a (120533953): kinesin family member 21 [K24185]
- 120528699: kinesin-like protein KIF27 [K24186]
- dnai3 (120515085): dynein axonemal intermediate chain 3 [K24722]
- dnai4 (120514488): dynein axonemal intermediate chain 4 [K24723]
- kifap3a (120514232): kinesin-associated protein 3 [K25388]
- 120543320: kinesin-associated protein 3 [K25388]
- 120514587: dynein light chain Tctex-type 4 [K25420]
- dynlt5 (120515147): dynein light chain Tctex-type 5 [K25421]
- 120531421: myosin XIX [K25838]
- si:dkey-26i13.8 (120542423): kinesin family member 19 [K26157]
